Nicotinate and nicotinamide metabolism - Nitrospina watsonii
KEGG pathway nwt00760
Organism: Nitrospina watsonii (Prokaryotes > Bacteria > Nitrospinota > Nitrospina)
Derived from the reference map by orthology, which does not show that the pathway is active here.
Class: Metabolism > Metabolism of cofactors and vitamins

NAD biosynthesis, aspartate => quinolinate => NAD (module M00115, partly present)
1. L-Aspartate => Iminoaspartate. L-Aspartate + Oxygen <=> Iminoaspartate + Hydrogen peroxide (R00481, EC 1.4.3.16). Catalysed by L-aspartate oxidase: nadB (NSPWAT_2672).
2. Iminoaspartate => Quinolinate. Quinolinate + 2 H2O + Orthophosphate <=> Iminoaspartate + Glycerone phosphate (R04292, EC 2.5.1.72). Catalysed by quinolinate synthase: nadA (NSPWAT_2801).
3. Quinolinate => Nicotinate D-ribonucleotide. Nicotinate D-ribonucleotide + Diphosphate + CO2 <=> Quinolinate + 5-Phospho-alpha-D-ribose 1-diphosphate (R03348, EC 2.4.2.19). Catalysed by nicotinate-nucleotide pyrophosphorylase (carboxylating): nadC (NSPWAT_1492).
4. Nicotinate D-ribonucleotide <=> Deamino-NAD+. Reaction R03005. No gene is listed for this step.
5. Deamino-NAD+ => NAD+. ATP + Deamino-NAD+ + L-Glutamine + H2O <=> AMP + Diphosphate + NAD+ + L-Glutamate (R00257, EC 6.3.5.1). Catalysed by NAD+ synthase (glutamine-hydrolysing): nadE (NSPWAT_0632).

Further reactions
Nicotinate D-ribonucleotide <=> Nicotinate. Nicotinate D-ribonucleotide + Diphosphate + ADP + Orthophosphate <=> Nicotinate + 5-Phospho-alpha-D-ribose 1-diphosphate + ATP + H2O + H+ (R01724, EC 6.3.4.21). Catalysed by nicotinate phosphoribosyltransferase: NSPWAT_2365.
Nicotinate D-ribonucleotide => Nicotinate D-ribonucleoside. Nicotinate D-ribonucleotide + H2O <=> Nicotinate D-ribonucleoside + Orthophosphate (R03346, EC 3.1.3.5). Catalysed by 5'/3'-nucleotidase: surE (NSPWAT_1058).
Deamino-NAD+ => Nicotinate D-ribonucleotide. Deamino-NAD+ + H2O <=> AMP + Nicotinate D-ribonucleotide (R03004, EC 3.6.1.9). Catalysed by nucleoside triphosphate diphosphatase: mazG (NSPWAT_1042).
NAD+ => Nicotinamide D-ribonucleotide. NAD+ + H2O <=> AMP + Nicotinamide D-ribonucleotide (R00103, EC 3.6.1.9). Catalysed by nucleoside triphosphate diphosphatase: mazG.
NAD+ => NADP+. ATP + NAD+ <=> ADP + NADP+ (R00104, EC 2.7.1.23). Catalysed by NAD+ kinase: nadK (NSPWAT_0485).
NAD+ <=> NADP+. NADPH + NAD+ + H+ <=> NADP+ + NADH + H+ (R13176, EC 7.1.1.1). Catalysed by proton-translocating NAD(P)+ transhydrogenase subunit alpha: pntA (NSPWAT_2341); proton-translocating NAD(P)+ transhydrogenase subunit beta: pntB (NSPWAT_2340).
Nicotinamide D-ribonucleotide => Nicotinamide-beta-riboside. Nicotinamide D-ribonucleotide + H2O <=> Nicotinamide-beta-riboside + Orthophosphate (R02323, EC 3.1.3.5). Catalysed by 5'/3'-nucleotidase: surE.
